AGORA2 Ruminococcus gnavus ATCC 29149: Arginine and proline metabolism
Organism: Ruminococcus gnavus ATCC 29149
14 reactions and 22 genes.

reaction | equation | compartment | EC | gene rule | PMID
acetylornithine transaminase | N(2)-acetyl-L-ornithine + 2-Oxoglutarate <=> 2-acetamido-5-oxopentanoate + L-glutamate | cytosol | 2.6.1.11 | 411470.6.2077_7.peg | -
glutamate 5-kinase | ATP + L-glutamate => ADP + L-Glutamate 5-phosphate | cytosol | 2.7.2.11 | 411470.6.2079.peg | -
Glutamate-5-semialdehyde dehydrogenase, reversible | L-Glutamate 5-phosphate + H+ + NADPH <=> L-Glutamate 5-semialdehyde + NADP+ + phosphate | cytosol | 1.2.1.41 | 411470.6.2078.peg | -
ornithine transacetylase | N(2)-acetyl-L-ornithine + L-glutamate <=> N-acetyl-L-glutamate(2-) + Ornithine | cytosol | 2.3.1.35 | 411470.6.1881_17.peg | -
acetylglutamate kinase | N-acetyl-L-glutamate(2-) + ATP => N-acetyl-L-gamma-glutamyl phosphate(3-) + ADP | cytosol | 2.7.2.8 | 411470.6.2074_19_1.peg or 411470.6.2075_19_1.peg or 411470.6.2076_2.peg | -
arginine decarboxylase | L-arginine + H+ => agmatinium(2+) + CO2 | cytosol | 4.1.1.19 | 411470.6.peg.3322 or 411470.6.peg.3348 | -
agmatinase | agmatinium(2+) + H2O => Putrescine + Urea | cytosol | 3.5.3.11 | 411470.6.peg.3346 | -
Carbamate kinase | ATP + CO2 + Ammonium => ADP + Carbamoyl phosphate + 2 H+ | cytosol | - | 411470.6.peg.1878 or 411470.6.peg.690 | -
N-acetylornithine carbamoyltransferase | N(2)-acetyl-L-ornithine + Carbamoyl phosphate => N-Acetyl-L-citrulline + phosphate | cytosol | 2.1.3.9 | 411470.6.peg.1880 or 411470.6.peg.2441 | -
L-Erythro-4-Hydroxyglutamate:2-Oxoglutarate Aminotransferase | 2-Oxoglutarate + erythro-4-hydroxy-L-glutamate(1-) => 4-hydroxy-2-oxoglutarate(2-) + L-glutamate | cytosol | 2.6.1.1 | (411470.6.peg.2408 and 411470.6.peg.307) or 411470.6.peg.527 | -
2-dehydro-3-deoxy-phosphogluconate aldolase | 4-hydroxy-2-oxoglutarate(2-) <=> glyoxylate + Pyruvate | cytosol | 4.1.2.14 | 411470.6.peg.909 | -
methylthioadenosine nucleosidase | 5-Methylthioadenosine + H2O => 5-Methylthio-D-ribose + Adenine | cytosol | 3.2.2.16 | (411470.6.peg.1617 and 411470.6.peg.1623) or (411470.6.peg.1617 and 411470.6.peg.1623 and 411470.6.peg.2831) | -
L-ProlineNADP+ 5-oxidoreductase | NADP+ + L-proline <=> 1-Pyrroline-5-carboxylate + 2 H+ + NADPH | cytosol | 1.5.1.2 | 411470.6.peg.2387 | -
L-ProlineNAD+ 5-Oxidoreductase | NAD+ + L-proline => 1-Pyrroline-5-carboxylate + 2 H+ + NADH | cytosol | 1.5.1.2, 1.5.99.8 | 411470.6.peg.2387 | -

Genes: 411470.6.2074_19_1.peg, 411470.6.2075_19_1.peg, 411470.6.2076_2.peg, 411470.6.peg.1880, 411470.6.peg.2441, 411470.6.2077_7.peg, 411470.6.peg.3346, 411470.6.peg.3322, 411470.6.peg.3348, 411470.6.peg.1878, 411470.6.peg.690, 411470.6.peg.909, 411470.6.peg.2408, 411470.6.peg.307, 411470.6.peg.527, 411470.6.2078.peg, 411470.6.2079.peg, 411470.6.peg.1617, 411470.6.peg.1623, 411470.6.peg.2831, 411470.6.1881_17.peg, 411470.6.peg.2387